Pathway: Parathyroid hormone synthesis, secretion and action - Rhinolophus ferrumequinum (greater horseshoe bat)
KEGG pathway rfq04928
Organism: Rhinolophus ferrumequinum (greater horseshoe bat) (Eukaryotes > Animals > Mammals > Chiroptera)
Projected from a reference pathway through KEGG orthologs, so not all of it need apply to this organism.
Class: Organismal Systems > Endocrine system

Parathyroid hormone (PTH) is a key regulator of calcium and phosphorus homeostasis. The principal regulators of PTH secretion are extracellular ionized calcium (Ca2+) and 1,25-dihydroxyvitamin D (1,25(OH)2D3). Under conditions of dietary Ca restriction, a decrement in serum Ca concentration induces release of PTH from the parathyroid gland. PTH acts on bone and kidney to stimulate bone turnover, increase the circulating levels of 1,25(OH)2D3 and calcium and inhibit the reabsorption of phosphate from the glomerular filtrate. This hormone exerts its actions via binding to the PTH/PTH-related peptide receptor (PTH1R). PTH1R primarily activates two sub-types of heterotrimeric Gproteins: Gs and Gq , which in turn regulate the activity of adenylyl cyclases and phospholipase C (PLC) that control the flow of cAMP/PKA and IP/PKC signaling cascades, respectively.

## Interactions and regulation (reference wiring, genes placed by orthology)
- Key: -> activation, -| inhibition, => induced expression, =| repressed expression, --- binding, -+- dissociation, ..> indirect effect, -/- lost interaction, ... state change.
- Calcium cation -> CASR
- CASR -> GNAI1/GNAI3/GNAI2; GNAQ/GNA11
- GNAI1/GNAI3/GNAI2 -| ADCY1 group (ADCY1, ADCY2, ADCY3, ADCY4, ADCY5, ADCY6, ADCY7, ADCY8, ADCY9)
- ADCY1 group -> 3',5'-Cyclic AMP
- GNAQ/GNA11 -> PLCB1 group (PLCB1, PLCB4, PLCB2, PLCB3)
- PLCB1 group -> D-myo-Inositol 1,4,5-trisphosphate
- D-myo-Inositol 1,4,5-trisphosphate -> ITPR1/ITPR2/ITPR3
- GCM1/GCM2 => PTH
- MAFB => PTH
- GATA3 => PTH
- SP1 => PTH
- FGF23 -> FGFR1
- FGFR1 --- KL
- Calcitriol -> VDR
- VDR =| PTH
- MAPK1 -> EGR1
- EGR1 =| PTH
- the complex of FGFR1 + KL -> MAPK1 (indirect effect)
- MAPK1 -> SGK1 (phosphorylation)
- MAPK1 -| 117028656 [CYP27B1] (indirect effect)
- MAPK1 -> 117015976 [CYP24A1] (indirect effect)
- SGK1 -> WNK4 group (WNK4, WNK1, WNK3, WNK2); NHERF1 (phosphorylation)
- WNK4 group -> TRPV5; STK39/OXSR1 (phosphorylation)
- STK39/OXSR1 -> SLC12A3 (phosphorylation)
- Calcium cation -> PRKCA/PRKCB/PRKCG
- PRKCA/PRKCB/PRKCG -> TRPV5; NHERF1 (phosphorylation)
- SLC34A1/SLC34A2/SLC34A3 --- NHERF1
- PTH -> PTH1R
- PTH1R -> ARRB2/ARRB1; GNAQ/GNA11; GNAS/117015708 [GNAS]; GNA12/GNA13; GNAI1/GNAI3/GNAI2
- PLCB1 group -> Diacylglycerol
- Diacylglycerol -> PRKCA/PRKCB/PRKCG
- GNA12/GNA13 -> ARHGEF1/ARHGEF11/AKAP13
- ARHGEF1/ARHGEF11/AKAP13 -> RHOA
- RHOA -> PLD2/PLD1
- GNAS/117015708 [GNAS] -> ADCY1 group
- 3',5'-Cyclic AMP -> PRKACB/PRKACA
- PRKACB/PRKACA -> 117028656 [CYP27B1] (indirect effect)
- PRKACB/PRKACA -| 117015976 [CYP24A1]; MEF2A/MEF2C/MEF2D (indirect effect)
- PRKACB/PRKACA -> TRPV5; NHERF1; 117027357 [EGD2]; CREB1 group (CREB1, ATF2, CREB3L4, CREB3L2, CREB3L1, CREB3, CREB3L3, ATF4, CREB5, ATF6B); RUNX2 (phosphorylation)
- PRKACB/PRKACA => NR4A2 (indirect effect)
- NR4A2 => FGF23
- MEF2A/MEF2C/MEF2D => SOST
- RUNX2 => MMP13
- CREB1 group => TNFSF11; BCL2; CDKN1A; FOS
- ARRB2/ARRB1 -> ARAF/BRAF/RAF1
- ARAF/BRAF/RAF1 -> MAP2K1 (phosphorylation)
- MAP2K1 -> MAPK1 (phosphorylation)
- GNAI1/GNAI3/GNAI2 -> MMP14 group (MMP14, MMP15, MMP16, MMP17, MMP24, MMP25)
- MMP14 group -> HBEGF
- HBEGF -> EGFR
- EGFR -> MAPK1 (indirect effect)
- PTHLH -> PTH1R
- the complex of 117027357 [EGD2] + JUND => BGLAP; LRP6/LRP5
- FOS --- RUNX2

## Genes
- PLD2 (117013723): phospholipase D2 isoform X1 [K01115; EC 3.1.4.4]
- PLD1 (117034828): phospholipase D1 isoform X1 [K01115; EC 3.1.4.4]
- BCL2 (117011845): apoptosis regulator Bcl-2 [K02161]
- PRKCA (117012818): protein kinase C alpha type isoform X1 [K02677; EC 2.7.11.13]
- LRP6 (117028415): low-density lipoprotein receptor-related protein 6 [K03068]
- LRP5 (117029906): low-density lipoprotein receptor-related protein 5 [K03068]
- 117027357: nascent polypeptide-associated complex subunit alpha [K03626]
- PRKACB (117027001): cAMP-dependent protein kinase catalytic subunit beta isoform X1 [K04345; EC 2.7.11.11]
- PRKACA (117037860): cAMP-dependent protein kinase catalytic subunit alpha [K04345; EC 2.7.11.11]
- GNA12 (117016789): guanine nucleotide-binding protein subunit alpha-12 isoform X1 [K04346]
- EGFR (117012187): epidermal growth factor receptor isoform X1 [K04361; EC 2.7.10.1]
- FGFR1 (117021283): fibroblast growth factor receptor 1 isoform X1 [K04362; EC 2.7.10.1]
- BRAF (117018062): serine/threonine-protein kinase B-raf isoform X1 [K04365; EC 2.7.11.1]
- RAF1 (117037259): RAF proto-oncogene serine/threonine-protein kinase isoform X1 [K04366; EC 2.7.11.1]
- MAP2K1 (117022968): dual specificity mitogen-activated protein kinase kinase 1 [K04368; EC 2.7.12.2]
- MAPK1 (117017296): mitogen-activated protein kinase 1 [K04371; EC 2.7.11.24]
- ATF4 (117028134): cyclic AMP-dependent transcription factor ATF-4 [K04374]
- FOS (117024158): proto-oncogene c-Fos [K04379]
- ARRB2 (117012936): beta-arrestin-2 [K04439]
- ARRB1 (117029970): beta-arrestin-1 isoform X1 [K04439]
- JUND (117037717): transcription factor jun-D [K04449]
- ATF2 (117025773): cyclic AMP-dependent transcription factor ATF-2 isoform X1 [K04450]
- MEF2C (117024674): myocyte-specific enhancer factor 2C isoform X1 [K04454]
- RHOA (117036663): transforming protein RhoA [K04513]
- PTH1R (117036643): parathyroid hormone/parathyroid hormone-related peptide receptor [K04585]
- CASR (117035500): calcium-sensing receptor [K04612]
- GNAI1 (117012484): guanine nucleotide-binding protein G(i) subunit alpha-1 [K04630]
- GNAI3 (117014645): guanine nucleotide-binding protein G(i) subunit alpha [K04630]
- GNAI2 (117036905): guanine nucleotide-binding protein G(i) subunit alpha-2 [K04630]
- GNAS (117015705): guanine nucleotide-binding protein G(s) subunit alpha isoforms XLas isoform X1 [K04632]
- 117015708: neuroendocrine secretory protein 55 [K04632]
- GNAQ (117031869): guanine nucleotide-binding protein G(q) subunit alpha [K04634]
- GNA11 (117037515): guanine nucleotide-binding protein subunit alpha-11 [K04635]
- GNA13 (117013275): guanine nucleotide-binding protein subunit alpha-13 [K04639]
- SP1 (117028359): transcription factor Sp1 [K04684]
- ITPR1 (117037173): inositol 1,4,5-trisphosphate receptor type 1 isoform X1 [K04958]
- ITPR2 (117028439): inositol 1,4,5-trisphosphate receptor type 2 isoform X1 [K04959]
- ITPR3 (117020871): inositol 1,4,5-trisphosphate receptor type 3 [K04960]
- TRPV5 (117018117): transient receptor potential cation channel subfamily V member 5 [K04974]
- PTH (117029779): parathyroid hormone isoform X1 [K05261]
- TNFSF11 (117021430): tumor necrosis factor ligand superfamily member 11 [K05473]
- PLCB1 (117015870): 1-phosphatidylinositol 4,5-bisphosphate phosphodiesterase beta-1 isoform X1 [K05858; EC 3.1.4.11]
- PLCB4 (117015942): 1-phosphatidylinositol 4,5-bisphosphate phosphodiesterase beta-4 isoform X1 [K05858; EC 3.1.4.11]
- PLCB2 (117024110): 1-phosphatidylinositol 4,5-bisphosphate phosphodiesterase beta-2 [K05858; EC 3.1.4.11]
- PLCB3 (117030619): 1-phosphatidylinositol 4,5-bisphosphate phosphodiesterase beta-3 [K05858; EC 3.1.4.11]
- CREB1 (117025697): cyclic AMP-responsive element-binding protein 1 isoform X1 [K05870]
- CDKN1A (117020319): cyclin-dependent kinase inhibitor 1 [K06625]
- 117015976: 1,25-dihydroxyvitamin D(3) 24-hydroxylase, mitochondrial [K07436; EC 1.14.15.16]
- 117028656: 25-hydroxyvitamin D-1 alpha hydroxylase, mitochondrial [K07438; EC 1.14.15.18]
- MMP14 (117024113): matrix metalloproteinase-14 [K07763; EC 3.4.24.80]
- MMP13 (117030437): matrix metalloproteinase-13 (collagenase 3) [K07994; EC 3.4.24.-]
- MMP15 (117035250): matrix metalloproteinase-15 (membrane-inserted) [K07995; EC 3.4.24.-]
- MMP16 (117034013): matrix metalloproteinase-16 (membrane-inserted) [K07996; EC 3.4.24.-]
- MMP17 (117017891): matrix metalloproteinase-17 (membrane-inserted) [K07997; EC 3.4.24.-]
- MMP24 (117016325): matrix metalloproteinase-24 (membrane-inserted) [K08002; EC 3.4.24.-]
- MMP25 (117019446): matrix metalloproteinase-25 (membrane-inserted) [K08003; EC 3.4.24.-]
- ADCY1 (117012305): adenylate cyclase type 1 isoform X1 [K08041; EC 4.6.1.1]
- ADCY2 (117025090): adenylate cyclase type 2 [K08042; EC 4.6.1.1]
- ADCY3 (117032856): adenylate cyclase type 3 isoform X1 [K08043; EC 4.6.1.1]
- ADCY4 (117024169): adenylate cyclase type 4 isoform X1 [K08044; EC 4.6.1.1]
- ADCY5 (117031053): adenylate cyclase type 5 isoform X1 [K08045; EC 4.6.1.1]
- ADCY6 (117028303): adenylate cyclase type 6 [K08046; EC 4.6.1.1]
- ADCY7 (117034378): adenylate cyclase type 7 isoform X1 [K08047; EC 4.6.1.1]
- ADCY8 (117033942): adenylate cyclase type 8 isoform X1 [K08048; EC 4.6.1.1]
- ADCY9 (117019474): adenylate cyclase type 9 [K08049; EC 4.6.1.1]
- HBEGF (117016991): proheparin-binding EGF-like growth factor isoform X1 [K08523]
- RXRA (117031706): retinoic acid receptor RXR-alpha [K08524]
- RXRB (117018499): retinoid X receptor beta [K08525]
- RXRG (117014490): retinoid X receptor gamma [K08526]
- VDR (117028540): vitamin D3 receptor [K08539]
- NR4A2 (117026267): nuclear receptor subfamily 4 group A member 2 [K08558]
- STK39 (117026127): STE20/SPS1-related proline-alanine-rich protein kinase isoform X1 [K08835; EC 2.7.11.1]
- OXSR1 (117036958): serine/threonine-protein kinase OSR1 isoform X1 [K08835; EC 2.7.11.1]
- ARAF (117022263): serine/threonine-protein kinase A-Raf [K08845; EC 2.7.11.1]
- WNK4 (117013730): serine/threonine-protein kinase WNK4 isoform X1 [K08867; EC 2.7.11.1]
- WNK1 (117028341): serine/threonine-protein kinase WNK1 isoform X1 [K08867; EC 2.7.11.1]
- WNK3 (117028843): serine/threonine-protein kinase WNK3 [K08867; EC 2.7.11.1]
- WNK2 (117031493): serine/threonine-protein kinase WNK2 [K08867; EC 2.7.11.1]
- MAFB (117016027): transcription factor MAFB [K09036]
- CREB5 (117012438): cyclic AMP-responsive element-binding protein 5 isoform X1 [K09047]
- CREB3L4 (117015251): cyclic AMP-responsive element-binding protein 3-like protein 4 isoform X1 [K09048]
- CREB3L2 (117018063): cyclic AMP-responsive element-binding protein 3-like protein 2 isoform X1 [K09048]
- CREB3L1 (117031331): cyclic AMP-responsive element-binding protein 3-like protein 1 [K09048]
- CREB3 (117031476): cyclic AMP-responsive element-binding protein 3 [K09048]
- CREB3L3 (117037901): cyclic AMP-responsive element-binding protein 3-like protein 3 isoform X1 [K09048]
- ATF6B (117016491): cyclic AMP-dependent transcription factor ATF-6 beta [K09049]
- EGR1 (117016939): early growth response protein 1 [K09203]
- MEF2A (117018818): MADS-box transcription enhancer factor 2A [K09260]
- MEF2D (117014472): MADS-box transcription enhancer factor 2D [K09262]
- RUNX2 (117019177): runt-related transcription factor 2 [K09278]
- ARHGEF1 (117035062): Rho guanine nucleotide exchange factor 1 [K12330]
- ARHGEF11 (117014419): Rho guanine nucleotide exchange factor 11 [K12331]
- PDE4D (117025350): cAMP-specific 3',5'-cyclic phosphodiesterase 4D isoform X1 [K13293; EC 3.1.4.53]
- PDE4B (117027173): cAMP-specific 3',5'-cyclic phosphodiesterase 4B isoform X1 [K13293; EC 3.1.4.53]
- PDE4A (117037654): cAMP-specific 3',5'-cyclic phosphodiesterase 4A isoform X1 [K13293; EC 3.1.4.53]
- PDE4C (117037911): cAMP-specific 3',5'-cyclic phosphodiesterase 4C [K13293; EC 3.1.4.53]
- SGK1 (117019130): serine/threonine-protein kinase Sgk1 isoform X1 [K13302; EC 2.7.11.1]
- NHERF1 (117013327): sodium/hydrogen exchange regulatory cofactor NHE-RF1 [K13365]
- SLC12A3 (117034328): solute carrier family 12 member 3 [K14426]
- SLC34A1 (117016806): sodium-dependent phosphate transport protein 2A [K14683]
- SLC34A2 (117021941): sodium-dependent phosphate transport protein 2B isoform X1 [K14683]
- SLC34A3 (117032185): sodium-dependent phosphate transport protein 2C [K14683]
- KL (117021084): klotho [K14756; EC 3.2.1.31]
- AKAP13 (117018890): A-kinase anchor protein 13 [K16529]
- SOST (117012642): sclerostin [K16834]
- GATA3 (117019223): GATA-binding protein 3 [K17895]
- PRKCB (117019414): protein kinase C beta type isoform X1 [K19662; EC 2.7.11.13]
- PRKCG (117035150): protein kinase C gamma type [K19663; EC 2.7.11.13]
- GCM1 (117020815): chorion-specific transcription factor GCM [K21598]
- GCM2 (117026588): chorion-specific transcription factor GCM [K21598]
- FGF23 (117028661): fibroblast growth factor 23 [K22428]
- PTHLH (117028691): parathyroid hormone-related protein [K22608]
- BGLAP (117015003): osteocalcin [K22609]
